One subsystem of EMBL GEMs Micrococcus lylae NBRC 15355, a genome-scale metabolic model of Micrococcus lylae NBRC 15355: 71 reactions and 40 genes.
The model file names no subsystems; reactions are grouped by the subsystem or pathway that their identifiers have in BiGG, VMH, KEGG or MetaCyc, so a group may be only a fragment of its pathway.

- Adenosine + H+ + H2O → Inosine + Ammonium in the cytosol. Adenosine deaminase (EC 3.5.4.4), encoded by WP_067188075.1.
- H2O + Inosine → Hypoxanthine + D-Ribose in the cytosol. Inosine hydrolase (EC 3.2.2.8), encoded by WP_067191981.1.
- Hypoxanthine + 5-Phospho-alpha-D-ribose 1-diphosphate → IMP + Diphosphate in the cytosol. Hypoxanthine phosphoribosyltransferase (Hypoxanthine) (EC 2.4.2.8), encoded by WP_067190043.1.
- Inosine + Phosphate ⇌ Hypoxanthine + Alpha-D-Ribose 1-phosphate in the cytosol. Purine-nucleoside phosphorylase (Inosine) (EC 2.4.2.15), encoded by WP_082739474.1.
- Deoxyinosine + Phosphate ⇌ 2-Deoxy-D-ribose 1-phosphate + Hypoxanthine in the cytosol. Purine-nucleoside phosphorylase (Deoxyinosine) (EC 2.4.2.4), encoded by WP_082739474.1.
- Deoxyadenosine + Phosphate ⇌ 2-Deoxy-D-ribose 1-phosphate + Adenine in the cytosol. Purine-nucleoside phosphorylase (Deoxyadenosine) (EC 2.4.2.1), encoded by WP_082739474.1.
- Deoxyguanosine + Phosphate ⇌ 2-Deoxy-D-ribose 1-phosphate + Guanine in the cytosol. Purine-nucleoside phosphorylase (Deoxyguanosine) (EC 2.4.2.4), encoded by WP_082739474.1.
- Phosphate + Thymidine ⇌ 2-Deoxy-D-ribose 1-phosphate + Thymine in the cytosol. Thymidine phosphorylase (EC 2.4.2.4), encoded by WP_067188069.1.
- Guanosine + Phosphate ⇌ Guanine + Alpha-D-Ribose 1-phosphate in the cytosol. Purine-nucleoside phosphorylase (Guanosine) (EC 2.4.2.15), encoded by WP_082739474.1.
- Adenosine + Phosphate ⇌ Adenine + Alpha-D-Ribose 1-phosphate in the cytosol. Purine-nucleoside phosphorylase (Adenosine) (EC 2.4.2.1), encoded by WP_082739474.1.
- Adenine + H+ + H2O → Hypoxanthine + Ammonium in the cytosol. Adenine deaminase (EC 3.5.4.2), encoded by WP_067188522.1.
- Adenine + 5-Phospho-alpha-D-ribose 1-diphosphate → AMP + Diphosphate in the cytosol. Adenine phosphoribosyltransferase (EC 2.4.2.8), encoded by WP_082739985.1.
- Phosphate + Xanthosine ⇌ Alpha-D-Ribose 1-phosphate + Xanthine in the cytosol. Purine-nucleoside phosphorylase (Xanthosine) (EC 2.4.2.1), encoded by WP_082739474.1.
- AMP + ATP ⇌ 2 ADP in the cytosol. Adenylate kinase (EC 2.7.4.3), encoded by WP_067188405.1.
- AMP + GTP ⇌ ADP + GDP in the cytosol. Adentylate kinase (GTP) (EC 2.7.4.4), encoded by WP_067188405.1.
- 2 ATP + H+ → P1,P4-Bis(5'-adenosyl) tetraphosphate + Diphosphate in the cytosol. Ap4A synthetase (EC 2.7.7), encoded by WP_082739754.1.
- P1,P4-Bis(5'-adenosyl) tetraphosphate + H2O → 2 ADP + 2 H+ in the cytosol. Ap4A hydrolase (EC 3.6.1.41), no gene assigned.
- ATP + H+ + H2O → ITP + Ammonium in the cytosol. ATP amine hydrolysis (spontaneous) (EC 3.5.4.18), spontaneous (no gene).
- AMP + ITP ⇌ ADP + IDP in the cytosol. Adentylate kinase (ITP), encoded by WP_067188405.1.
- H2O + ITP → H+ + IDP + Phosphate in the cytosol. Nucleoside-triphosphatase (ITP) (EC 3.6.1.5), encoded by WP_067189125.1.
- H2O + ITP → H+ + IMP + Diphosphate in the cytosol. Nucleoside triphosphate pyrophosphorylase (itp) (EC 3.6.1.8), encoded by WP_067188815.1.
- Cytosine + H+ + H2O → Ammonium + Uracil in the cytosol. Cytosine deaminase (EC 3.5.4.1), encoded by WP_067190368.1.
- 5-Phospho-alpha-D-ribose 1-diphosphate + Uracil → Diphosphate + UMP in the cytosol. Uracil phosphoribosyltransferase (EC 2.4.2.9), encoded by WP_067189468.1 or WP_067190334.1.
- ATP + UMP ⇌ ADP + UDP in the cytosol. UMP kinase (EC 2.7.4.4), encoded by WP_067189779.1 or WP_067190069.1 or WP_082739981.1.
- Cytidine + H+ + H2O → Ammonium + Uridine in the cytosol. Cytidine deaminase (EC 3.5.4.5), encoded by WP_067188065.1.
- ATP + Uridine → ADP + H+ + UMP in the cytosol. Uridine kinase  ATPUridine (EC 2.7.1.48), encoded by WP_067189669.1.
- GTP + Uridine → GDP + H+ + UMP in the cytosol. Uridine kinase (GTP:Uridine) (EC 2.7.1.48), encoded by WP_067189669.1.
- Cytidine + GTP → CMP + GDP + H+ in the cytosol. Cytidine kinase (GTP) (EC 2.7.1.48), encoded by WP_067189669.1.
- ATP + CMP ⇌ ADP + CDP in the cytosol. Cytidylate kinase (CMP) (EC 2.7.4.25), encoded by WP_067190069.1 or WP_082739981.1.
- ATP + CDP ⇌ ADP + CTP in the cytosol. Nucleoside-diphosphate kinase (ATP:CDP) (EC 2.7.4.6), encoded by WP_067190212.1.
- CTP + H2O → CDP + H+ + Phosphate in the cytosol. Nucleoside-triphosphatase (CTP) (EC 3.6.1.5), encoded by WP_067189125.1.
- CDP + Reduced thioredoxin → DCDP + H2O + Oxidized thioredoxin in the cytosol. Ribonucleoside-diphosphate reductase (CDP) (EC 1.17.4.1), encoded by WP_067190655.1 or WP_067191329.1 or (WP_067190138.1 and WP_067190140.1) or (WP_067190140.1 and WP_067190807.1).
- ATP + DCMP ⇌ ADP + DCDP in the cytosol. Cytidylate kinase (dCMP) (EC 2.7.4.25), encoded by WP_082739981.1.
- ATP + DCDP ⇌ ADP + DCTP in the cytosol. Nucleoside-diphosphate kinase (ATP:dCDP) (EC 2.7.4.6), encoded by WP_067190212.1.
- DCTP + H+ + H2O → DUTP + Ammonium in the cytosol. DCTP deaminase (EC 3.5.4.13), encoded by WP_067189675.1.
- DUTP + H2O → DUMP + H+ + Diphosphate in the cytosol. DUTP diphosphatase (EC 3.6.1.23), encoded by WP_067188079.1 or WP_067191151.1.
- DUMP + 5,10-Methylenetetrahydrofolate → 7,8-Dihydrofolate + DTMP in the cytosol. Thymidylate synthase (EC 2.1.1.45), encoded by WP_082739494.1.
- ATP + DTMP ⇌ ADP + DTDP in the cytosol. DTMP kinase (EC 2.7.4.9), encoded by WP_067191359.1.
- ATP + DTDP ⇌ ADP + DTTP in the cytosol. Nucleoside-diphosphate kinase (ATP:dTDP) (EC 2.7.4.6), encoded by WP_067190212.1.
- DTTP + H2O → DTMP + H+ + Diphosphate in the cytosol. Nucleoside triphosphate pyrophosphorylase (dttp) (EC 3.6.1.19), encoded by WP_067188079.1.
- ATP + DUMP ⇌ ADP + DUDP in the cytosol. Uridylate kinase (dUMP) (EC 2.7.4.9), encoded by WP_067191359.1 or WP_082739981.1.
- ATP + DUDP ⇌ ADP + DUTP in the cytosol. Nucleoside-diphosphate kinase (ATP:dUDP) (EC 2.7.4.6), encoded by WP_067190212.1.
- DCTP + H2O → DCMP + H+ + Diphosphate in the cytosol. Nucleoside triphosphate pyrophosphorylase (dctp) (EC 3.6.1.65), encoded by WP_067188079.1 or WP_067188493.1 or WP_067190019.1 or WP_067191886.1.
- CTP + H2O → CMP + H+ + Diphosphate in the cytosol. Nucleoside triphosphate pyrophosphorylase (ctp) (EC 3.6.1.8), encoded by WP_067188079.1 or WP_067188493.1 or WP_067190019.1 or WP_067191886.1.
- GTP + 2 H2O → GMP + 2 H+ + 2 Phosphate in the cytosol. GTP diphosphohydrolase (EC 3.6.1.5), encoded by WP_082739637.1.
- ATP + GMP ⇌ ADP + GDP in the cytosol. Guanylate kinase (GMP:ATP) (EC 2.7.4.8), encoded by WP_067189480.1.
- GTP + H+ + H2O → Ammonium + XTP in the cytosol. GTP amine hydrolysis (spontaneous), spontaneous (no gene).
- H2O + XTP → H+ + Diphosphate + Xanthosine 5'-phosphate in the cytosol. Nucleoside triphosphate pyrophosphorylase (xtp) (EC 3.6.1.66), encoded by WP_067188815.1.
- ATP + GDP ⇌ ADP + GTP in the cytosol. Nucleoside-diphosphate kinase (ATP:GDP) (EC 2.7.4.6), encoded by WP_067190212.1.
- ATP + UDP ⇌ ADP + UTP in the cytosol. Nucleoside-diphosphate kinase (ATP:UDP) (EC 2.7.4.6), encoded by WP_067190212.1.
- H2O + UTP → H+ + Diphosphate + UMP in the cytosol. Nucleoside triphosphate pyrophosphorylase (utp) (EC 3.6.1.8), encoded by WP_067188079.1.
- ATP + H+ + Nicotinate D-ribonucleotide ⇌ Deamino-NAD+ + Diphosphate in the cytosol. Nicotinate-nucleotide adenylyltransferase (EC 2.7.7.18), encoded by WP_082739774.1.
- H2O + UMP → Phosphate + Uridine in the periplasm. 5'-nucleotidase (UMP) (EC 3.1.3.5), encoded by WP_067192396.1.
- GTP + H2O → GDP + H+ + Phosphate in the cytosol. Nucleoside-triphosphatase (GTP) (EC 3.6.5.6), encoded by WP_067189125.1.
- GTP + H2O → GMP + H+ + Diphosphate in the cytosol. Nucleoside triphosphate pyrophosphorylase (gtp) (EC 3.6.1.8), encoded by WP_067188079.1.
- ATP + H2O → AMP + H+ + Diphosphate in the cytosol. Nucleoside triphosphate pyrophosphorylase (atp) (EC 3.6.1.8), encoded by WP_067188079.1.
- GTP + H2O → Guanosine + Inorganic triphosphate in the cytosol. Nucleoside triphosphate tripolyhydrolase, encoded by WP_082740137.1.
- ADP + Reduced thioredoxin → DADP + H2O + Oxidized thioredoxin in the cytosol. Ribonucleoside-diphosphate reductase (ADP) (EC 1.17.4.1), encoded by WP_067190655.1 or WP_067191329.1.
- ATP + DAMP ⇌ ADP + DADP in the cytosol. Deoxyadenylate kinase (EC 2.7.4.3), encoded by WP_067188405.1 or WP_067191321.1.
- ATP + DADP ⇌ ADP + DATP in the cytosol. Nucleoside-diphosphate kinase (ATP:dADP) (EC 2.7.4.6), encoded by WP_067190212.1.
- DATP + H+ + H2O → DITP + Ammonium in the cytosol. DATP amine hydrolysis (spontaneous), spontaneous (no gene).
- DITP + H2O → DIMP + H+ + Diphosphate in the cytosol. Nucleoside triphosphate pyrophosphorylase (ditp) (EC 3.6.1.66), encoded by WP_067188815.1.
- DIMP + H2O → Deoxyinosine + Phosphate in the cytosol. 5'-nucleotidase (dIMP), no gene assigned.
- DATP + H2O → DAMP + H+ + Diphosphate in the cytosol. Nucleoside triphosphate pyrophosphorylase (datp) (EC 3.6.1.19), encoded by WP_067188079.1.
- GDP + Reduced thioredoxin → DGDP + H2O + Oxidized thioredoxin in the cytosol. Ribonucleoside-diphosphate reductase (GDP) (EC 1.17.4.1), encoded by WP_067190655.1 or WP_067191329.1 or (WP_067190138.1 and WP_067190140.1).
- ATP + DGMP ⇌ ADP + DGDP in the cytosol. Deoxyguanylate kinase (dGMP:ATP) (EC 2.7.4.8), encoded by WP_067189480.1.
- ATP + DGDP ⇌ ADP + DGTP in the cytosol. Nucleoside-diphosphate kinase (ATP:dGDP) (EC 2.7.4.6), encoded by WP_067190212.1.
- DGTP + H2O → DGMP + H+ + Diphosphate in the cytosol. Nucleoside triphosphate pyrophosphorylase (dgtp) (EC 3.6.1.19), encoded by WP_067188079.1.
- DGTP + H2O → Deoxyguanosine + Inorganic triphosphate in the cytosol. Nucleoside triphosphate tripolyhydrolase (EC 3.1.5.1), encoded by WP_082740137.1.
- Reduced thioredoxin + UDP → DUDP + H2O + Oxidized thioredoxin in the cytosol. Ribonucleoside-diphosphate reductase (UDP) (EC 1.17.4.1), encoded by WP_067190655.1 or WP_067191329.1.
- ATP + Thymidine → ADP + DTMP + H+ in the cytosol. Thymidine kinase (ATP:thymidine) (EC 2.7.1.21), encoded by WP_067191640.1.

Genes: WP_067188075.1, WP_067188522.1, WP_067188405.1, WP_082739985.1, WP_082739754.1, WP_067190368.1, WP_067188065.1, WP_067189669.1, WP_067190069.1, WP_082739981.1, WP_067191321.1, WP_067189675.1, WP_067189480.1, WP_067191359.1, WP_067188079.1, WP_067191151.1, WP_082739637.1, WP_067190043.1, WP_067191981.1, WP_067190212.1, WP_082739774.1, WP_067192396.1, WP_067189125.1, WP_067188815.1, WP_067188493.1, WP_067190019.1, WP_067191886.1, WP_082740137.1, WP_082739474.1, WP_067190655.1, WP_067191329.1, WP_067190138.1, WP_067190140.1, WP_067190807.1, WP_067191640.1, WP_067188069.1, WP_082739494.1, WP_067189779.1, WP_067189468.1, WP_067190334.1

Subsystem: Nucleotide Salvage Pathway